Photosynthesis > photophosphorylation > photosystem II > photosynthetic acclimation > non-photochemical quenching (NPQ) > qE/qZ-type quenching > pH-sensor protein (PsbS)
Zostera marina, MapMan bin assignment (PLAZA 5.0)

Identifier: 1.1.1.5.3.1.1
Parent bin: Photosynthesis > photophosphorylation > photosystem II > photosynthetic acclimation > non-photochemical quenching (NPQ) > qE/qZ-type quenching

Genes assigned to this bin (1):
- Zosma04g14840
